One subsystem of EMBL GEMs Acinetobacter equi 114, a genome-scale metabolic model of Acinetobacter equi 114: 56 reactions and 30 genes.
The model file names no subsystems; reactions are grouped by the subsystem or pathway that their identifiers have in BiGG, VMH, KEGG or MetaCyc, so a group may be only a fragment of its pathway.

- Butanoyl-CoA + Flavin adenine dinucleotide oxidized <=> Crotonoyl-CoA + Flavin adenine dinucleotide reduced in the cytosol. Acyl-CoA dehydrogenase (butanoyl-CoA) (EC 1.3.99.3), encoded by WP_054580817.1 or WP_054581117.1 or WP_054581977.1 or WP_054582144.1 or WP_054582349.1.
- (S)-3-Hydroxybutanoyl-CoA <=> Crotonoyl-CoA + H2O in the cytosol. 3-hydroxyacyl-CoA dehydratase (3-hydroxybutanoyl-CoA) (EC 4.2.1.55), encoded by WP_054580433.1 or WP_054581065.1 or WP_054581989.1 or WP_054582348.1 or WP_054582401.1 or WP_081403400.1.
- Flavin adenine dinucleotide oxidized + Hexanoyl-CoA (n-C6:0CoA) <=> Flavin adenine dinucleotide reduced + Trans-Hex-2-enoyl-CoA in the cytosol. Acyl-CoA dehydrogenase (hexanoyl-CoA) (EC 1.3.99.3), encoded by WP_054580817.1 or WP_054581117.1 or WP_054581977.1 or WP_054582144.1 or WP_054582349.1.
- (S)-3-Hydroxyhexanoyl-CoA <=> H2O + Trans-Hex-2-enoyl-CoA in the cytosol. 3-hydroxyacyl-CoA dehydratase (3-hydroxyhexanoyl-CoA) (EC 4.2.1.74), encoded by WP_054580433.1 or WP_054581065.1 or WP_054581989.1 or WP_054582348.1 or WP_054582401.1.
- Flavin adenine dinucleotide oxidized + Octanoyl-CoA (n-C8:0CoA) <=> Flavin adenine dinucleotide reduced + Trans-Oct-2-enoyl-CoA in the cytosol. Acyl-CoA dehydrogenase (octanoyl-CoA) (EC 1.3.99.3), encoded by WP_054580817.1 or WP_054581117.1 or WP_054581977.1 or WP_054582144.1.
- (S)-3-Hydroxyoctanoyl-CoA <=> H2O + Trans-Oct-2-enoyl-CoA in the cytosol. 3-hydroxyacyl-CoA dehydratase (3-hydroxyoctanoyl-CoA) (EC 4.2.1.74), encoded by WP_054580433.1 or WP_054581065.1 or WP_054581989.1 or WP_054582348.1 or WP_054582401.1.
- Dodecanoyl-CoA (n-C12:0CoA) + Flavin adenine dinucleotide oxidized => Trans-Dodec-2-enoyl-CoA + Flavin adenine dinucleotide reduced in the cytosol. Acyl-CoA dehydrogenase (dodecanoyl-CoA) (EC 1.3.99.3), encoded by WP_054580817.1 or WP_054581117.1 or WP_054581977.1 or WP_054582144.1.
- (S)-3-Hydroxydodecanoyl-CoA <=> Trans-Dodec-2-enoyl-CoA + H2O in the cytosol. 3-hydroxyacyl-CoA dehydratase (3-hydroxydodecanoyl-CoA) (EC 4.2.1.74), encoded by WP_054580433.1 or WP_054581989.1 or WP_054582348.1 or WP_054582401.1.
- Flavin adenine dinucleotide oxidized + Tetradecanoyl-CoA (n-C14:0CoA) <=> Flavin adenine dinucleotide reduced + Trans-Tetradec-2-enoyl-CoA in the cytosol. Acyl-CoA dehydrogenase (tetradecanoyl-CoA) (EC 1.3.99.3), encoded by WP_054580817.1 or WP_054581117.1 or WP_054581977.1 or WP_054582144.1.
- Tetradecenoyl-CoA (n-C14:1CoA) <=> Trans-Tetradec-2-enoyl-CoA in the cytosol. 3-cis-2-trans-enoyl-CoA isomerase (EC 5.3.3.8), encoded by WP_054581989.1 or WP_054582401.1.
- (S)-3-Hydroxytetradecanoyl-CoA <=> H2O + Trans-Tetradec-2-enoyl-CoA in the cytosol. 3-hydroxyacyl-CoA dehydratase (3-hydroxytetradecanoyl-CoA) (EC 4.2.1.74), encoded by WP_054580433.1 or WP_054581065.1 or WP_054581989.1 or WP_054582348.1 or WP_054582401.1.
- Flavin adenine dinucleotide oxidized + Stearoyl-CoA (n-C18:0CoA) <=> Flavin adenine dinucleotide reduced + Trans-Octadec-2-enoyl-CoA in the cytosol. Acyl-CoA dehydrogenase (octadecanoyl-CoA), encoded by WP_054580817.1 or WP_054581117.1 or WP_054581977.1 or WP_054582144.1.
- Octadecenoyl-CoA (n-C18:1CoA) <=> Trans-Octadec-2-enoyl-CoA in the cytosol. 3-cis-2-trans-enoyl-CoA isomerase (EC 5.3.3.8), encoded by WP_054581989.1 or WP_054582401.1.
- (S)-3-Hydroxyoctadecanoyl-CoA <=> H2O + Trans-Octadec-2-enoyl-CoA in the cytosol. 3-hydroxyacyl-CoA dehydratase (3-hydroxyoctadecanoyl-CoA) (EC 4.2.1.134), encoded by WP_054581989.1 or WP_054582401.1.
- Hexadecenoyl-CoA (n-C16:1CoA) <=> Trans-Hexadec-2-enoyl-CoA in the cytosol. 3-cis-2-trans-enoyl-CoA isomerase (EC 5.3.3.8), encoded by WP_054581989.1 or WP_054582401.1.
- Flavin adenine dinucleotide oxidized + Palmitoyl-CoA (n-C16:0CoA) <=> Flavin adenine dinucleotide reduced + Trans-Hexadec-2-enoyl-CoA in the cytosol. Acyl-CoA dehydrogenase (hexadecanoyl-CoA) (EC 1.3.99.3), encoded by WP_054580817.1 or WP_054581117.1 or WP_054581977.1 or WP_054582144.1.
- (S)-3-Hydroxyhexadecanoyl-CoA <=> H2O + Trans-Hexadec-2-enoyl-CoA in the cytosol. 3-hydroxyacyl-CoA dehydratase (3-hydroxyhexadecanoyl-CoA) (EC 4.2.1.74), encoded by WP_054580433.1 or WP_054581065.1 or WP_054581989.1 or WP_054582348.1 or WP_054582401.1.
- 2 Acetyl-CoA <=> Acetoacetyl-CoA + Coenzyme A in the cytosol. Acetyl-CoA C-acetyltransferase (EC 2.3.1.9), encoded by WP_054580434.1 or WP_054581228.1 or WP_054581253.1 or WP_054581808.1.
- Acetoacetyl-CoA + H+ + Nicotinamide adenine dinucleotide - reduced <=> (S)-3-Hydroxybutanoyl-CoA + Nicotinamide adenine dinucleotide in the cytosol. 3-hydroxyacyl-CoA dehydrogenase (acetoacetyl-CoA) (EC 1.1.1.35), encoded by WP_054581989.1.
- (S)-3-Hydroxybutanoyl-CoA + Nicotinamide adenine dinucleotide => Acetoacetyl-CoA + H+ + Nicotinamide adenine dinucleotide - reduced in the cytosol. 3-hydroxyacyl-CoA dehydrogenase (acetoacetyl-CoA) (EC 1.1.1.35), encoded by WP_054580433.1 or WP_054581989.1 or WP_081403400.1.
- Acetoacetyl-CoA + Coenzyme A => 2 Acetyl-CoA in the cytosol. 3-ketoacyl-CoA thiolase (EC 2.3.1.9), encoded by WP_054580434.1 or WP_054581253.1 or WP_054581808.1.
- Acetyl-CoA + Butanoyl-CoA <=> 3-Oxohexanoyl-CoA + Coenzyme A in the cytosol. Acetyl-CoA C-acyltransferase (butanoyl-CoA) (r) (EC 2.3.1.9), encoded by WP_054580434.1 or WP_054581253.1 or WP_054581808.1.
- 3-Oxohexanoyl-CoA + H+ + Nicotinamide adenine dinucleotide - reduced <=> (S)-3-Hydroxyhexanoyl-CoA + Nicotinamide adenine dinucleotide in the cytosol. 3-hydroxyacyl-CoA dehydrogenase (3-oxohexanoyl-CoA) (EC 1.1.1.35), encoded by WP_054581989.1.
- (S)-3-Hydroxyhexanoyl-CoA + Nicotinamide adenine dinucleotide => 3-Oxohexanoyl-CoA + H+ + Nicotinamide adenine dinucleotide - reduced in the cytosol. 3-hydroxyacyl-CoA dehydrogenase (3-oxohexanoyl-CoA) (EC 1.1.1.35), encoded by WP_054580433.1 or WP_054581989.1.
- Acetyl-CoA + Hexanoyl-CoA (n-C6:0CoA) <=> 3-Oxooctanoyl-CoA + Coenzyme A in the cytosol. Acetyl-CoA C-acyltransferase (hexanoyl-CoA) (r) (EC 2.3.1.9), encoded by WP_054580434.1 or WP_054581253.1 or WP_054581808.1.
- 3-Oxooctanoyl-CoA + H+ + Nicotinamide adenine dinucleotide - reduced <=> (S)-3-Hydroxyoctanoyl-CoA + Nicotinamide adenine dinucleotide in the cytosol. 3-hydroxyacyl-CoA dehydrogenase (3-oxooctanoyl-CoA) (EC 1.1.1.35), encoded by WP_054581989.1.
- (S)-3-Hydroxyoctanoyl-CoA + Nicotinamide adenine dinucleotide => 3-Oxooctanoyl-CoA + H+ + Nicotinamide adenine dinucleotide - reduced in the cytosol. 3-hydroxyacyl-CoA dehydrogenase (3-oxooctanoyl-CoA) (EC 1.1.1.35), encoded by WP_054580433.1 or WP_054581989.1.
- Acetyl-CoA + Octanoyl-CoA (n-C8:0CoA) <=> 3-Oxodecanoyl-CoA + Coenzyme A in the cytosol. Acetyl-CoA C-acyltransferase (octanoyl-CoA) (r) (EC 2.3.1.9), encoded by WP_054580434.1 or WP_054581253.1 or WP_054581808.1.
- 3-Oxodecanoyl-CoA + H+ + Nicotinamide adenine dinucleotide - reduced <=> (S)-3-Hydroxydecanoyl-CoA + Nicotinamide adenine dinucleotide in the cytosol. 3-hydroxyacyl-CoA dehydrogenase (3-oxodecanoyl-CoA) (EC 1.1.1.35), encoded by WP_054581989.1.
- (S)-3-Hydroxydecanoyl-CoA <=> Trans-Dec-2-enoyl-CoA + H2O in the cytosol. 3-hydroxyacyl-CoA dehydratase (3-hydroxydecanoyl-CoA) (EC 4.2.1.74), encoded by WP_054580433.1 or WP_054581065.1 or WP_054581989.1 or WP_054582348.1 or WP_054582401.1.
- Decanoyl-CoA (n-C10:0CoA) + Flavin adenine dinucleotide oxidized <=> Trans-Dec-2-enoyl-CoA + Flavin adenine dinucleotide reduced in the cytosol. Acyl-CoA dehydrogenase (decanoyl-CoA) (EC 1.3.99.3), encoded by WP_054580817.1 or WP_054581117.1 or WP_054581977.1 or WP_054582144.1.
- (S)-3-Hydroxydecanoyl-CoA + Nicotinamide adenine dinucleotide => 3-Oxodecanoyl-CoA + H+ + Nicotinamide adenine dinucleotide - reduced in the cytosol. 3-hydroxyacyl-CoA dehydrogenase (3-oxodecanoyl-CoA) (EC 1.1.1.35), encoded by WP_054580433.1 or WP_054581989.1.
- Acetyl-CoA + Dodecanoyl-CoA (n-C12:0CoA) <=> 3-Oxotetradecanoyl-CoA + Coenzyme A in the cytosol. Acetyl-CoA C-acyltransferase (dodecanoyl-CoA) (r) (EC 2.3.1.9), encoded by WP_054580434.1 or WP_054581253.1 or WP_054581808.1.
- 3-Oxotetradecanoyl-CoA + H+ + Nicotinamide adenine dinucleotide - reduced <=> (S)-3-Hydroxytetradecanoyl-CoA + Nicotinamide adenine dinucleotide in the cytosol. 3-hydroxyacyl-CoA dehydrogenase (3-oxotetradecanoyl-CoA) (EC 1.1.1.35), encoded by WP_054581989.1.
- (S)-3-Hydroxytetradecanoyl-CoA + Nicotinamide adenine dinucleotide => 3-Oxotetradecanoyl-CoA + H+ + Nicotinamide adenine dinucleotide - reduced in the cytosol. 3-hydroxyacyl-CoA dehydrogenase (3-oxotetradecanoyl-CoA) (EC 1.1.1.35), encoded by WP_054580433.1 or WP_054581989.1.
- Acetyl-CoA + Tetradecanoyl-CoA (n-C14:0CoA) <=> 3-Oxohexadecanoyl-CoA + Coenzyme A in the cytosol. Acetyl-CoA C-acyltransferase (tetradecanoyl-CoA) (r) (EC 2.3.1.9), encoded by WP_054580434.1 or WP_054581253.1 or WP_054581808.1.
- 3-Oxohexadecanoyl-CoA + H+ + Nicotinamide adenine dinucleotide - reduced <=> (S)-3-Hydroxyhexadecanoyl-CoA + Nicotinamide adenine dinucleotide in the cytosol. 3-hydroxyacyl-CoA dehydrogenase (3-oxohexadecanoyl-CoA) (EC 1.1.1.35), encoded by WP_054581989.1.
- (S)-3-Hydroxyhexadecanoyl-CoA + Nicotinamide adenine dinucleotide => 3-Oxohexadecanoyl-CoA + H+ + Nicotinamide adenine dinucleotide - reduced in the cytosol. 3-hydroxyacyl-CoA dehydrogenase (3-oxohexadecanoyl-CoA) (EC 1.1.1.35), encoded by WP_054580433.1 or WP_054581989.1.
- 3-Oxooctadecanoyl-CoA + Coenzyme A <=> Acetyl-CoA + Palmitoyl-CoA (n-C16:0CoA) in the cytosol. Acetyl-CoA acyltransferase (hexadecanoyl-CoA), (r), encoded by WP_054580434.1 or WP_054581253.1 or WP_054581808.1.
- Acetyl-CoA + ATP + Bicarbonate => ADP + H+ + Malonyl-CoA + Phosphate in the cytosol. Acetyl-CoA carboxylase (EC 6.4.1.2), encoded by WP_054580195.1 and WP_054581138.1 and WP_054581800.1 and WP_054581801.1.
- Acyl carrier protein + Malonyl-CoA <=> Coenzyme A + Malonyl-[acyl-carrier protein] in the cytosol. Malonyl-CoA-ACP transacylase (EC 2.3.1.86), encoded by WP_054581310.1 or (WP_054581310.1 and WP_054581312.1).
- Acetoacetyl-ACP + 14 H+ + 4 Malonyl-[acyl-carrier protein] + 10 Nicotinamide adenine dinucleotide phosphate - reduced => 4 Acyl carrier protein + 4 CO2 + Dodecanoyl-ACP (n-C12:0ACP) + 5 H2O + 10 Nicotinamide adenine dinucleotide phosphate in the cytosol. Fatty acid biosynthesis (n-C12:0), encoded by (WP_054580254.1 and WP_054581088.1 and WP_054581311.1 and WP_054581663.1) or (WP_054580254.1 and WP_054581179.1 and WP_054581311.1 and WP_054581663.1).
- Acyl carrier protein + Acetyl-CoA <=> Acetyl-ACP + Coenzyme A in the cytosol. Acetyl-CoA ACP transacylase (EC 2.3.1.86), encoded by WP_054581085.1 or WP_054581088.1 or WP_054581179.1 or WP_054581854.1 or (WP_054581312.1 and WP_054581854.1).
- Acetyl-ACP + H+ + Malonyl-[acyl-carrier protein] => Acyl carrier protein + Acetoacetyl-ACP + CO2 in the cytosol. Beta-ketoacyl-ACP synthase (EC 2.3.1.86), encoded by WP_054581085.1 or WP_054581088.1 or WP_054581179.1 or WP_054581854.1.
- Acetoacetyl-ACP + 17 H+ + 5 Malonyl-[acyl-carrier protein] + 12 Nicotinamide adenine dinucleotide phosphate - reduced => 5 Acyl carrier protein + 5 CO2 + 6 H2O + Myristoyl-ACP (n-C14:0ACP) + 12 Nicotinamide adenine dinucleotide phosphate in the cytosol. Fatty acid biosynthesis (n-C14:0), encoded by (WP_054580254.1 and WP_054581088.1 and WP_054581311.1 and WP_054581663.1) or (WP_054580254.1 and WP_054581179.1 and WP_054581311.1 and WP_054581663.1).
- Acetoacetyl-ACP + 20 H+ + 6 Malonyl-[acyl-carrier protein] + 14 Nicotinamide adenine dinucleotide phosphate - reduced => 6 Acyl carrier protein + 6 CO2 + 7 H2O + 14 Nicotinamide adenine dinucleotide phosphate + Palmitoyl-ACP (n-C16:0ACP) in the cytosol. Fatty acid biosynthesis (n-C16:0), encoded by (WP_054580254.1 and WP_054581088.1 and WP_054581311.1 and WP_054581663.1) or (WP_054580254.1 and WP_054581179.1 and WP_054581311.1 and WP_054581663.1).
- Dodecanoyl-ACP (n-C12:0ACP) + 2 H+ + Malonyl-[acyl-carrier protein] + Nicotinamide adenine dinucleotide phosphate - reduced => (R)-3-Hydroxytetradecanoyl-[acyl-carrier protein] + Acyl carrier protein + CO2 + Nicotinamide adenine dinucleotide phosphate in the cytosol. 3-hydroxy-myristoyl-ACP synthesis, encoded by (WP_054581088.1 and WP_054581311.1) or (WP_054581179.1 and WP_054581311.1).
- Acetyl-CoA + H+ + Malonyl-[acyl-carrier protein] => Acetoacetyl-ACP + CO2 + Coenzyme A in the cytosol. Beta-ketoacyl-ACP synthase (2) (EC 2.3.1.180), encoded by WP_054581085.1 or WP_054581088.1 or WP_054581854.1.
- H+ + Malonyl-[acyl-carrier protein] => Acetyl-ACP + CO2 in the cytosol. Malonyl-ACP decarboxylase (EC 4.1.1.87), encoded by WP_054581085.1 or WP_054581088.1 or WP_054581179.1 or WP_054581854.1 or WP_081403381.1.
- 3-Oxododecanoyl-CoA + Coenzyme A => Acetyl-CoA + Decanoyl-CoA (n-C10:0CoA) in the cytosol. Acetyl-CoA C-acyltransferase (decanoyl-CoA) (r) (EC 2.3.1.9), encoded by WP_054580434.1 or WP_054581253.1 or WP_054581808.1.
- H2O + 0.02 CDPdiacylglycerol (E coli) => CMP + 2 H+ + 0.02 Phosphatidate (E.coli) in the cytosol. CDP-Diacylglycerol pyrophostatase (Ecoli), no gene assigned.
- CTP + H+ + 0.02 Phosphatidate (E.coli) <=> Diphosphate + 0.02 CDPdiacylglycerol (E coli) in the cytosol. CDP-Diacylglycerol synthetase (Ecoli), encoded by WP_054582117.1.
- 3-Oxododecanoyl-CoA + H+ + Nicotinamide adenine dinucleotide - reduced <=> (S)-3-Hydroxydodecanoyl-CoA + Nicotinamide adenine dinucleotide in the cytosol. 3-hydroxyacyl-CoA dehydrogenase (3-oxododecanoyl-CoA) (EC 1.1.1.35), encoded by WP_054581989.1.
- (S)-3-Hydroxydodecanoyl-CoA + Nicotinamide adenine dinucleotide => 3-Oxododecanoyl-CoA + H+ + Nicotinamide adenine dinucleotide - reduced in the cytosol. 3-hydroxyacyl-CoA dehydrogenase (3-oxododecanoyl-CoA) (EC 1.1.1.35), encoded by WP_054580433.1 or WP_054581989.1.
- 3-Oxooctadecanoyl-CoA + H+ + Nicotinamide adenine dinucleotide - reduced <=> (S)-3-Hydroxyoctadecanoyl-CoA + Nicotinamide adenine dinucleotide in the cytosol. 3-hydroxyacyl-CoA dehydrogenase (3-oxooctadecanoyl-CoA), peroxisomal (EC 1.1.1.35), encoded by WP_054581989.1.
- (S)-3-Hydroxyoctadecanoyl-CoA + Nicotinamide adenine dinucleotide => 3-Oxooctadecanoyl-CoA + H+ + Nicotinamide adenine dinucleotide - reduced in the cytosol. 3-hydroxyacyl-CoA dehydrogenase (3-oxooctadecanoyl-CoA) (EC 1.1.1.35), encoded by WP_054581989.1.

Subsystem: Membrane Lipid Metabolism